formaldehyde oxidation II (glutathione-dependent)

Organism: Zea mays M37W
Source: MaizeGDB_E2P2_M37W E2P2 pathway table (computationally predicted pathway/genome database)

Identifier: PWY-1801
Synonyms: formaldehyde oxidation II (GSH-dependent)
Pathway class: Formaldehyde Oxidation
Evidence in the reference record: experimental

Summary (from the reference record of this pathway):
This pathway is required for the detoxification of formaldehyde and occurs in both bacteria and eukaryotes. Two enzymes involved in this pathway have been characterized in Arabidopsis thaliana: S-formylglutathione hydrolase [PMID 11888210] and glutathione-dependent formaldehyde dehydrogenase [PMID 8944774, 17087482].

Steps:
1. formaldehyde + glutathione => S-(hydroxymethyl)glutathione (EC 4.4.1.22; RXN-2961; spontaneous)
2. S-(hydroxymethyl)glutathione + NAD(P)+ => S-formylglutathione + NAD(P)H + H+ (EC 1.1.1.284; RXN-2962)
   enzyme: S-(hydroxymethyl)glutathione dehydrogenase, encoded by Zm00032ab267740
3. S-formylglutathione + H2O => H+ + formate + glutathione (EC 3.1.2.12; S-FORMYLGLUTATHIONE-HYDROLASE-RXN)
   enzyme: S-formylglutathione hydrolase, encoded by Zm00032ab010600, Zm00032ab145510, Zm00032ab379430

Genes (4): Zm00032ab267740, Zm00032ab010600, Zm00032ab145510, Zm00032ab379430
